Protoporphyrin-IX biosynthesis in Actinomadura syzygii

Class: Porphyrin-containing compound metabolism. Proteins placed by automatic annotation (unreviewed entries).

Sub-pathway: 5-aminolevulinate from L-glutamyl-tRNA(Glu)
Step 2 of 2: glutamate-1-semialdehyde 2,1-aminomutase (EC 5.4.3.8). Genes: hemL (FXF65_00965, A0A5D0UJV9)
  (S)-4-amino-5-oxopentanoate = 5-aminolevulinate [RHEA:14265]

Sub-pathway: coproporphyrinogen-III from 5-aminolevulinate
Step 1 of 4: porphobilinogen synthase (EC 4.2.1.24). Genes: hemB (FXF65_00980, A0A5D0UKQ1)
  2 5-aminolevulinate = porphobilinogen + 2 H2O + H(+) [RHEA:24064]
Step 4 of 4: uroporphyrinogen decarboxylase (EC 4.1.1.37). Genes: hemE (FXF65_24465, A0A5D0U409)
  uroporphyrinogen III + 4 H(+) = coproporphyrinogen III + 4 CO2 [RHEA:19865]
